One subsystem of Gut microbiome atlas model msp_1644, a genome-scale metabolic model of unclassified Ruminococcaceae (metagenomic species pangenome msp_1644): 3 reactions.
The model file names no subsystems; reactions are grouped by the subsystem or pathway that their identifiers have in BiGG, VMH, KEGG or MetaCyc, so a group may be only a fragment of its pathway.

- L-Glutamate <-> D-Glutamate in the cytosol. L-Glutamate racemase (EC 5.1.1.3), no gene assigned.
- ATP + D-Glutamate + UDP-N-acetylmuramoyl-L-alanine -> ADP + Phosphate + H+ + UDP-N-acetylmuramoyl-L-alanyl-D-glutamate in the cytosol. UDP-N-acetylmuramoyl-L-alanine:D-glutamate ligase(ADP-forming) (EC 6.3.2.9), no gene assigned.
- ATP + L-Alanine + UDP-MurNAc -> ADP + Phosphate + H+ + UDP-N-acetylmuramoyl-L-alanine in the cytosol. UDP-N-acetylmuramate:L-alanine ligase (ADP-forming) (EC 6.3.2.8), no gene assigned.

Subsystem: D-Glutamine and D-glutamate metabolism